Pathway: Amino sugar and nucleotide sugar metabolism - Luteolibacter sp. LG18
KEGG pathway lui00520
Organism: Luteolibacter sp. LG18 (Prokaryotes > Bacteria > Verrucomicrobiota > Luteolibacter)
Genes are placed on KEGG's reference pathway by orthology. The organism may not use every step.
Class: Metabolism > Glycan biosynthesis and metabolism

[UDP-Glc biosynthesis, Glc => UDP-Glc (module M00549, complete in this genome)]
1) alpha-D-Glucose => alpha-D-Glucose 6-phosphate. ATP + alpha-D-Glucose <=> ADP + alpha-D-Glucose 6-phosphate (R01786, EC 2.7.1.2). Catalysed by glucokinase: llg_10180.
2) alpha-D-Glucose 6-phosphate <=> D-Glucose 1-phosphate. D-Glucose 1-phosphate <=> alpha-D-Glucose 6-phosphate (R00959, EC 5.4.2.2). Catalysed by phosphoglucomutase: pgcA (llg_33590).
3) D-Glucose 1-phosphate <=> UDP-glucose. UTP + D-Glucose 1-phosphate <=> Diphosphate + UDP-glucose (R00289, EC 2.7.7.9). Catalysed by UTP--glucose-1-phosphate uridylyltransferase: llg_36160.

[UDP-Galf biosynthesis, UDP-Glc => UDP-Galf (module M01004, complete in this genome)]
1) UDP-glucose <=> UDP-alpha-D-galactose (R00291, EC 5.1.3.2). Catalysed by UDP-glucose 4-epimerase: llg_25580.
2) UDP-alpha-D-galactose <=> UDP-alpha-D-galactofuranose (R00505, EC 5.4.99.9). Catalysed by UDP-galactopyranose mutase: llg_16060.

[UDP-MurNAc biosynthesis, Fru-6P => UDP-MurNAc (module M00995, partly present)]
1) D-Fructose 6-phosphate => D-Glucosamine 6-phosphate. L-Glutamine + D-Fructose 6-phosphate <=> L-Glutamate + D-Glucosamine 6-phosphate (R00768, EC 2.6.1.16). Catalysed by glutamine---fructose-6-phosphate transaminase (isomerizing): glmS (llg_22300).
2) D-Glucosamine 6-phosphate <=> alpha-D-Glucosamine 1-phosphate. alpha-D-Glucosamine 1-phosphate <=> D-Glucosamine 6-phosphate (R02060, EC 5.4.2.10). Catalysed by phosphoglucosamine mutase: glmM_1 (llg_22320), glmM_2 (llg_25750).
3) alpha-D-Glucosamine 1-phosphate => N-Acetyl-alpha-D-glucosamine 1-phosphate. Reaction R05332. No gene is listed for this step.
4) N-Acetyl-alpha-D-glucosamine 1-phosphate => UDP-N-acetyl-alpha-D-glucosamine. Reaction R00416. No gene is listed for this step.
5) UDP-N-acetyl-alpha-D-glucosamine => UDP-N-acetyl-3-(1-carboxyvinyl)-D-glucosamine. Phosphoenolpyruvate + UDP-N-acetyl-alpha-D-glucosamine <=> UDP-N-acetyl-3-(1-carboxyvinyl)-D-glucosamine + Orthophosphate (R00660, EC 2.5.1.7). Catalysed by UDP-N-acetylglucosamine 1-carboxyvinyltransferase: murA (llg_37130).
6) UDP-N-acetyl-3-(1-carboxyvinyl)-D-glucosamine => UDP-N-acetylmuramate. Reaction R03191 or R03192. No gene is listed for this step.

[GDP-Man biosynthesis, Fru-6P => GDP-Man (module M01000, partly present)]
1) D-Fructose 6-phosphate <=> D-Mannose 6-phosphate. D-Mannose 6-phosphate <=> D-Fructose 6-phosphate (R00772, EC 5.3.1.8). Catalysed by mannose-6-phosphate isomerase: pmi_1 (llg_33100), pmi_2 (llg_38170).
2) D-Mannose 6-phosphate <=> D-Mannose 1-phosphate. Reaction R01818. No gene is listed for this step.
3) D-Mannose 1-phosphate <=> GDP-mannose. GTP + D-Mannose 1-phosphate <=> Diphosphate + GDP-mannose (R00885, EC 2.7.7.13). Catalysed by mannose-1-phosphate guanylyltransferase: llg_08670; mannose-1-phosphate guanylyltransferase: manC (llg_06760).

[Further reactions]
N-Acetylmuramate => N-Acetylmuramic acid alpha-1-phosphate. N-Acetylmuramate + ATP <=> N-Acetylmuramic acid alpha-1-phosphate + ADP (R11024, EC 2.7.1.221). Catalysed by N-acetylmuramate 1-kinase: llg_06850.
UDP-glucose => UDP-glucuronate. UDP-glucose + H2O + 2 NAD+ <=> UDP-glucuronate + 2 NADH + 2 H+ (R00286, EC 1.1.1.22). Catalysed by UDPglucose 6-dehydrogenase: nsd (llg_22660).
alpha-D-Galactose => alpha-D-Galactose 1-phosphate. ATP + alpha-D-Galactose <=> ADP + alpha-D-Galactose 1-phosphate (R01092, EC 2.7.1.6). Catalysed by galactokinase: galK (llg_24480).
N-Acetyl-D-glucosamine <=> N-Acetyl-D-mannosamine (R01207, EC 5.1.3.8). Catalysed by N-acylglucosamine 2-epimerase: llg_00200.
N-Acetyl-D-glucosamine 6-phosphate => D-Glucosamine 6-phosphate. N-Acetyl-D-glucosamine 6-phosphate + H2O <=> D-Glucosamine 6-phosphate + Acetate (R02059, EC 3.5.1.25). Catalysed by N-acetylglucosamine-6-phosphate deacetylase: nagA_1 (llg_17410).
N-Acetyl-D-glucosamine => N-Acetyl-alpha-D-glucosamine 1-phosphate. N-Acetyl-D-glucosamine + ATP <=> N-Acetyl-alpha-D-glucosamine 1-phosphate + ADP (R08968, EC 2.7.1.162, 2.7.1.-). Catalysed by N-acetylmuramate 1-kinase: llg_06850.
Chitobiose => N-Acetyl-D-glucosamine. Chitobiose + H2O <=> 2 N-Acetyl-D-glucosamine (R00022, EC 3.2.1.52). Catalysed by beta-N-acetylhexosaminidase: nagZ (llg_21910); hexosaminidase: llg_03880, llg_13770, llg_20640, llg_20690.
alpha-D-Glucose 6-phosphate <=> beta-D-Fructose 6-phosphate (R02740, EC 5.3.1.9). Catalysed by glucose-6-phosphate isomerase: pgi (llg_37660).
alpha-D-Glucose 6-phosphate <=> D-Fructose 6-phosphate (R13199, EC 5.3.1.9). Catalysed by glucose-6-phosphate isomerase: pgi.
D-Glucose 1-phosphate <=> CDP-glucose. CTP + D-Glucose 1-phosphate <=> Diphosphate + CDP-glucose (R00956, EC 2.7.7.33). Catalysed by glucose-1-phosphate cytidylyltransferase: llg_16180.
1,4-beta-D-Xylan => D-Xylose. D-Xylose + 1,4-beta-D-Xylan <=> 1,4-beta-D-Xylan + H2O (R01433, EC 3.2.1.37). Catalysed by xylan 1,4-beta-xylosidase: xynB2 (llg_06030).
UDP-L-arabinose <=> UDP-L-arabinofuranose (R09009, EC 5.4.99.9). Catalysed by UDP-galactopyranose mutase: llg_16060.
D-Fructose => D-Fructose 6-phosphate. ATP + D-Fructose <=> ADP + D-Fructose 6-phosphate (R00760, EC 2.7.1.4). Catalysed by fructokinase: llg_28430.

[Modules complete in this genome]
UDP-Glc biosynthesis, Glc => UDP-Glc (M00549)
UDP-Galf biosynthesis, UDP-Glc => UDP-Galf (M01004)
